One subsystem of AGORA2 Bradyrhizobium yuanmingense BR3267, a genome-scale metabolic model of Bradyrhizobium yuanmingense BR3267, version 2.01: 6 reactions and 14 genes.

- 2-Hydroxymuconate <=> 4-Oxalocrotonate in the cytosol. 4-oxalocrotonate tautomerase (EC 5.3.2.6), encoded by AOQ72_RS21805 or AOQ72_RS13970.
- Protocatechuate + O2 => 3-Carboxy-cis,cis-muconate + 2 H+ in the cytosol. protocatechuate 3,4-dioxygenase (EC 1.13.11.3), encoded by (AOQ72_RS03085 or AOQ72_RS01485) or (AOQ72_RS01480 or AOQ72_RS03080).
- 2-Carboxy-2,5-dihydro-5-oxofuran-2-acetate <=> 3-Carboxy-cis,cis-muconate + H+ in the cytosol. 2-Carboxy-2,5-dihydro-5-oxofuran-2-acetate lyase (decyclizing) (EC 5.5.1.2), encoded by AOQ72_RS18440.
- Catechol + O2 => cis,cis-Muconate + H+ in the cytosol. catechol 1,2-dioxygenase (EC 1.13.11.1), encoded by AOQ72_RS01475 or AOQ72_RS07195.
- 2-Carboxy-2,5-dihydro-5-oxofuran-2-acetate + H+ => 5-Oxo-4,5-dihydrofuran-2-acetate + CO2 in the cytosol. 4-carboxymuconolactone decarboxylase (EC 4.1.1.44), encoded by AOQ72_RS19530 or AOQ72_RS02820 or AOQ72_RS02775.
- 5-Oxo-4,5-dihydrofuran-2-acetate + H2O => 3-Oxoadipate + H+ in the cytosol. 3-oxoadipate enol-lactone hydrolase (EC 3.1.1.24), encoded by AOQ72_RS14375 or AOQ72_RS27955.

Subsystem: Benzoate degradation